ADP-L-glycero-beta-D-manno-heptose biosynthesis in Sulfuricurvum kujiense DSM 16994

Class: Nucleotide-sugar biosynthesis. Proteins placed by automatic annotation (unreviewed entries).

Sub-pathway: ADP-L-glycero-beta-D-manno-heptose from D-glycero-beta-D-manno-heptose 7-phosphate
Step 1 of 4: D-glycero-beta-D-manno-heptose-7-phosphate kinase (EC 2.7.1.167); D-glycero-beta-D-manno-heptose 1-phosphate adenylyltransferase (EC 2.7.7.70). Genes: hldE (Sulku_2143, E4U3A6)
  D-glycero-beta-D-manno-heptose 7-phosphate + ATP = D-glycero-beta-D-manno-heptose 1,7-bisphosphate + ADP + H(+) [RHEA:27473]
  D-glycero-beta-D-manno-heptose 1-phosphate + ATP + H(+) = ADP-D-glycero-beta-D-manno-heptose + diphosphate [RHEA:27465]
